Valine, leucine and isoleucine degradation in Naumovozyma dairenensis (strain ATCC 10597 / BCRC 20456 / CBS 421 / NBRC 0211 / NRRL Y-12639)
Subsystem of Path2Models BMID000000142066, a genome-scale metabolic model of Naumovozyma dairenensis (strain ATCC 10597 / BCRC 20456 / CBS 421 / NBRC 0211 / NRRL Y-12639). It holds 15 reactions and 15 genes.
The model assigns no subsystems; reactions are grouped by the KEGG pathway of their KEGG reaction, so a group may be only a fragment of its pathway. Arrows are two-way because the pipeline did not curate directions.

1. acetyl-CoA:acetoacetyl-CoA C-acetyltransferase (thioester-hydrolysing, carboxymethyl-forming) (MNXR2982_i), EC 2.3.3.10, 4.1.3.5
   H(+) + CoA + (3S)-3-hydroxy-3-methylglutaryl-CoA(5-) ⇌ acetoacetyl-CoA(4-) + H2O + acetyl-CoA(4-)  (intracellular)
   Genes: ERG13 [NDAI_0K00230]

2. Acetyl-CoA:acetyl-CoA C-acetyltransferase (MNXR341_i), EC 2.3.1.16, 2.3.1.9
   CoA + acetoacetyl-CoA(4-) ⇌ 2 acetyl-CoA(4-)  (intracellular)
   Genes: ERG10 [NDAI_0E03200]

3. (S)-3-Hydroxyisobutyryl-CoA hydrolase (MNXR32754_i), EC 3.1.2.4
   H2O + (S)-3-hydroxyisobutyryl-CoA ⇌ H(+) + CoA + 3-hydroxy-2-isobutyrate  (intracellular)
   Genes: EHD3 [NDAI_0A05710]

4. L-Isoleucine:oxygen oxidoreductase (deaminating) (MNXR5949_i), EC 1.4.3.2
   H2O + L-isoleucine zwitterion + dioxygen ⇌ NH4(+) + hydrogen peroxide + (S)-3-methyl-2-oxovalerate  (intracellular)
   Genes: BAT1 [NDAI_0D03470] or BAT2 [NDAI_0J02960]

5. L-Isoleucine:2-oxoglutarate aminotransferase (MNXR31743_i), EC 2.6.1.42, 2.6.1.67
   2-oxoglutarate + L-isoleucine zwitterion ⇌ (S)-3-methyl-2-oxovalerate + L-glutamate  (intracellular)
   Genes: BAT1 [NDAI_0D03470] or BAT2 [NDAI_0J02960]

6. R07603 (MNXR60447_i), EC 1.2.4.4
   2 H(+) + (S)-3-methyl-2-oxovalerate + Thiamine diphosphate ⇌ CO(2) + 2-Methyl-1-hydroxybutyl-TPP  (intracellular)
   Genes: LPD1 [NDAI_0C06400]

7. R07604 (MNXR60448_i), EC 1.2.4.4
   H(+) + [Dihydrolipoyllysine-residue (2-methylpropanoyl)transferase] S-(2-methylbutanoyl)dihydrolipoyllysine + Thiamine diphosphate ⇌ 2-Methyl-1-hydroxybutyl-TPP + Enzyme N6-(lipoyl)lysine  (intracellular)
   Genes: LPD1 [NDAI_0C06400]

8. enzyme N6-(dihydrolipoyl)lysine:NAD+ oxidoreductase (MNXR60456_i), EC 1.8.1.4
   H(+) + NADH(2-) + Enzyme N6-(lipoyl)lysine ⇌ dihydrolipoylprotein + NAD(+)  (intracellular)
   Genes: LPD1 [NDAI_0C06400] or KGD1 [NDAI_0B03810] or KGD2 [NDAI_0J00970] or PDA1 [NDAI_0B02340] or PDB1 [NDAI_0F01830] or LAT1 [NDAI_0F02400]

9. (S)-2-methylbutanoyl-CoA:enzyme N6-(dihydrolipoyl)lysine S-(2-methylbutanoyl)transferase (MNXR59455_i), EC 2.3.1.168
   dihydrolipoylprotein + 2-methylbutanoyl-CoA ⇌ CoA + [Dihydrolipoyllysine-residue (2-methylpropanoyl)transferase] S-(2-methylbutanoyl)dihydrolipoyllysine  (intracellular)
   Genes: LPD1 [NDAI_0C06400]

10. (S)-Methylmalonate semialdehyde:NAD+ oxidoreductase (MNXR15472_i), EC 1.2.1.3
   H2O + NAD(+) + (S)-methylmalonate semialdehyde ⇌ 2 H(+) + NADH(2-) + methylmalonate(2-)  (intracellular)
   Genes: ALD4 [NDAI_0A08890] or ALD6 [NDAI_0E02900] or ALD5 [NDAI_0E04930]

11. L-leucine:NAD+ oxidoreductase (deaminating) (MNXR5732_i), EC 1.4.1.9
   H(+) + NADH(2-) + NH4(+) + 4-methyl-2-oxopentanoate ⇌ L-leucine zwitterion + H2O + NAD(+)  (intracellular)
   Genes: BAT1 [NDAI_0D03470] or BAT2 [NDAI_0J02960]

12. L-Leucine:2-oxoglutarate aminotransferase (MNXR31792_i), EC 2.6.1.42, 2.6.1.6, 2.6.1.67
   4-methyl-2-oxopentanoate + L-glutamate ⇌ L-leucine zwitterion + 2-oxoglutarate  (intracellular)
   Genes: BAT1 [NDAI_0D03470] or BAT2 [NDAI_0J02960]

13. L-Valine:2-oxoglutarate aminotransferase (MNXR32586_i), EC 2.6.1.42, 2.6.1.6
   3-methyl-2-oxobutanoate + L-glutamate ⇌ L-valine zwitterion + 2-oxoglutarate  (intracellular)
   Genes: BAT1 [NDAI_0D03470] or BAT2 [NDAI_0J02960]

14. L-3-amino-isobutanoate:2-oxoglutarate aminotransferase (MNXR30457_i), EC 2.6.1.22
   2-oxoglutarate + (S)-3-aminoisobutyric acid zwitterion ⇌ L-glutamate + (S)-methylmalonate semialdehyde  (intracellular)
   Genes: UGA1 [NDAI_0D03850]

15. L-Valine:NAD+ oxidoreductase(deaminating) (MNXR14818_i), EC 1.4.1.23, 1.4.1.9
   H(+) + NADH(2-) + NH4(+) + 3-methyl-2-oxobutanoate ⇌ L-valine zwitterion + H2O + NAD(+)  (intracellular)
   Genes: BAT1 [NDAI_0D03470] or BAT2 [NDAI_0J02960]

Genes: LPD1, KGD1, KGD2, PDA1, PDB1, LAT1, ERG10, ERG13, BAT1, BAT2, ALD4, ALD6, ALD5, UGA1, EHD3